Glycine biosynthesis in Janibacter indicus

Class: Amino-acid biosynthesis. Proteins placed by automatic annotation (unreviewed entries).

Sub-pathway: glycine from L-serine
Step 1 of 1: glycine hydroxymethyltransferase (EC 2.1.2.1). Genes: glyA (ASJ30_04210, A0A1L3MEU1)
  (6R)-5,10-methylene-5,6,7,8-tetrahydrofolate + glycine + H2O = (6S)-5,6,7,8-tetrahydrofolate + L-serine [RHEA:15481]
